Fatty acid beta-oxidation in Chrysochromulina tobinii

Class: Lipid metabolism. Proteins placed by automatic annotation (unreviewed entries).

Member: long-chain-acyl-CoA dehydrogenase (EC 1.3.8.8); medium-chain acyl-CoA dehydrogenase (EC 1.3.8.7). Genes: Ctob_000120 (A0A0M0J2S0)
  a long-chain 2,3-saturated fatty acyl-CoA + oxidized [electron-transfer flavoprotein] + H(+) = a long-chain (2E)-enoyl-CoA + reduced [electron-transfer flavoprotein] [RHEA:17721]
  a medium-chain 2,3-saturated fatty acyl-CoA + oxidized [electron-transfer flavoprotein] + H(+) = a medium-chain (2E)-enoyl-CoA + reduced [electron-transfer flavoprotein] [RHEA:14477]
Other members. Genes: Ctob_005628 (A0A0M0JTE8), Ctob_015145 (A0A0M0LPA8)
